Organism: Oropetium thomaeum
Source: MapMan bin assignment (PLAZA 5.0)

Genes assigned to this bin (1):
- Ot_Chr6_g01524

MapMan bin: Protein modification > glycosylation > N-linked glycosylation > dolichol-phosphate-linked oligosaccharide precursor assembly > alpha-1,3/1,6-mannosyltransferase (ALG2)
Identifier: 18.1.1.4.4
Parent bin: Protein modification > glycosylation > N-linked glycosylation > dolichol-phosphate-linked oligosaccharide precursor assembly
